A KEGG organism pathway
Organism: Vicugna pacos (alpaca) (Eukaryotes > Animals > Mammals > Artiodactyla)
Derived from the reference map by orthology, which does not show that the pathway is active here.

[Genes]
* PIKFYVE (102533917): 1-phosphatidylinositol 3-phosphate 5-kinase isoform X3 [K00921; EC 2.7.1.150]
* LIPA (102528899): LOW QUALITY PROTEIN: lysosomal acid lipase/cholesteryl ester hydrolase [K01052; EC 3.1.1.13]
* PPT1 (102529717): palmitoyl-protein thioesterase 1 [K01074; EC 3.1.2.22]
* PPT2 (102531424): lysosomal thioesterase PPT2 isoform X1 [K01074; EC 3.1.2.22]
* NAGPA (102525682): N-acetylglucosamine-1-phosphodiester alpha-N-acetylglucosaminidase isoform X1 [K01125; EC 3.1.4.45]
* GALNS (102538945): N-acetylgalactosamine-6-sulfatase isoform X1 [K01132; EC 3.1.6.4]
* ARSA (102543326): LOW QUALITY PROTEIN: arylsulfatase A [K01134; EC 3.1.6.8]
* ARSB (102542651): arylsulfatase B [K01135; EC 3.1.6.12]
* IDS (102525480): iduronate 2-sulfatase [K01136; EC 3.1.6.13]
* GNS (102530722): N-acetylglucosamine-6-sulfatase [K01137; EC 3.1.6.14]
* DNASE2B (102526800): deoxyribonuclease-2-beta isoform X1 [K01158; EC 3.1.22.1]
* DNASE2 (102541728): LOW QUALITY PROTEIN: deoxyribonuclease-2-alpha [K01158; EC 3.1.22.1]
* NEU1 (102527171): sialidase-1 [K01186; EC 3.2.1.18]
* GLA (102534614): alpha-galactosidase A [K01189; EC 3.2.1.22]
* MANBA (102531516): beta-mannosidase isoform X1 [K01192; EC 3.2.1.25]
* GUSB (102535627): beta-glucuronidase isoform X2 [K01195; EC 3.2.1.31]
* 102533074: hyaluronidase-4-like [K01197; EC 3.2.1.35]
* HYAL4 (102533400): hyaluronidase-4 [K01197; EC 3.2.1.35]
* SPAM1 (102533555): hyaluronidase PH-20 [K01197; EC 3.2.1.35]
* HYAL3 (102542643): hyaluronidase-3 isoform X1 [K01197; EC 3.2.1.35]
* HYAL2 (102543499): hyaluronidase-1 isoform X3 [K01197; EC 3.2.1.35]
* GBA1 (102544022): lysosomal acid glucosylceramidase isoform X3 [K01201; EC 3.2.1.45]
* GALC (102528269): galactocerebrosidase isoform X1 [K01202; EC 3.2.1.46]
* NAGA (102541563): alpha-N-acetylgalactosaminidase isoform X1 [K01204; EC 3.2.1.49]
* NAGLU (102539942): alpha-N-acetylglucosaminidase [K01205; EC 3.2.1.50]
* FUCA1 (102536923): tissue alpha-L-fucosidase [K01206; EC 3.2.1.51]
* FUCA2 (102539036): plasma alpha-L-fucosidase [K01206; EC 3.2.1.51]
* IDUA (102543083): alpha-L-iduronidase isoform X1 [K01217; EC 3.2.1.76]
* TPP1 (102538740): tripeptidyl-peptidase 1 [K01279; EC 3.4.14.9]
* 102535149: cathepsin G [K01319; EC 3.4.21.20]
* CTSB (102533649): cathepsin B isoform X2 [K01363; EC 3.4.22.1]
* CTSL (102526045): cathepsin L1 [K01365; EC 3.4.22.15]
* CTSV (102544875): cathepsin L2 [K01365; EC 3.4.22.15]
* CTSH (102534271): LOW QUALITY PROTEIN: pro-cathepsin H [K01366; EC 3.4.22.16]
* CTSS (102544736): cathepsin S isoform X1 [K01368; EC 3.4.22.27]
* LGMN (102544336): legumain [K01369; EC 3.4.22.34]
* CTSK (102545171): cathepsin K [K01371; EC 3.4.22.38]
* CTSF (102535266): cathepsin F [K01373; EC 3.4.22.41]
* CTSO (102544543): cathepsin O [K01374; EC 3.4.22.42]
* CTSD (102525806): cathepsin D isoform X1 [K01379; EC 3.4.23.5]
* AGA (102543513): N(4)-(beta-N-acetylglucosaminyl)-L-asparaginase [K01444; EC 3.5.1.26]
* SGSH (102539053): N-sulphoglucosamine sulphohydrolase isoform X1 [K01565; EC 3.10.1.1]
* ATP6V1H (102544325): V-type H+-transporting ATPase subunit H [K02144]
* ATP6V1A (102542005): V-type proton ATPase catalytic subunit A [K02145; EC 7.1.2.2]
* ATP6V0D2 (102525612): V-type H+-transporting ATPase subunit d [K02146]
* ATP6V0D1 (102530790): V-type H+-transporting ATPase subunit d [K02146]
* ATP6V1B1 (102525520): V-type proton ATPase subunit B, kidney isoform isoform X2 [K02147]
* ATP6V1B2 (102527996): V-type proton ATPase subunit B, brain isoform [K02147]
* ATP6V1C1 (102533858): V-type H+-transporting ATPase subunit C [K02148]
* ATP6V1C2 (102545912): V-type H+-transporting ATPase subunit C [K02148]
* ATP6V1D (102543728): V-type H+-transporting ATPase subunit D [K02149]
* ATP6V1E2 (102533468): V-type H+-transporting ATPase subunit E [K02150]
* ATP6V1E1 (102537581): V-type H+-transporting ATPase subunit E [K02150]
* ATP6V1F (102540127): V-type H+-transporting ATPase subunit F [K02151]
* ATP6V1G3 (102533371): V-type H+-transporting ATPase subunit G [K02152]
* 102534922: V-type H+-transporting ATPase subunit G [K02152]
* ATP6V1G2 (102540853): V-type H+-transporting ATPase subunit G [K02152]
* ATP6V1G1 (107034272): V-type H+-transporting ATPase subunit G [K02152]
* ATP6V0E1 (102538385): V-type H+-transporting ATPase subunit e [K02153]
* 116281853: V-type H+-transporting ATPase subunit e [K02153]
* TCIRG1 (102526052): V-type proton ATPase 116 kDa subunit a [K02154]
* ATP6V0A1 (102540186): V-type proton ATPase 116 kDa subunit a isoform X1 [K02154]
* ATP6V0A2 (102541894): V-type proton ATPase 116 kDa subunit a isoform X1 [K02154]
* ATP6V0A4 (102545903): V-type proton ATPase 116 kDa subunit a [K02154]
* ATP6V0C (102527654): V-type H+-transporting ATPase 16kDa proteolipid subunit [K02155]
* ATP6V0B (102545168): V-type H+-transporting ATPase 21kDa proteolipid subunit [K03661]
* ATP6AP1 (102536972): V-type proton ATPase subunit S1 [K03662]
* LAMTOR3 (102527230): ragulator complex protein LAMTOR3 [K04370]
* CLTA (102538334): clathrin light chain A isoform X1 [K04644]
* CLTB (102533458): clathrin light chain B [K04645]
* CLTC (102540304): clathrin heavy chain 1 isoform X2 [K04646]
* MCOLN1 (102527057): mucolipin 1 [K04992]
* MCOLN2 (102525451): mucolipin 2 [K04993]
* MCOLN3 (102525038): mucolipin 3 [K04994]
* CLCN7 (102540564): chloride channel 7 [K05016]
* TLR3 (102525148): toll-like receptor 3 [K05401]
* TLR7 (102541655): toll-like receptor 7 [K05404]
* ABCA2 (102544047): ATP-binding cassette, subfamily A (ABC1), member 2 [K05642]
* ABCA5 (102544830): ATP-binding cassette, subfamily A (ABC1), member 5 [K05648]
* ABCB9 (102530034): ATP-binding cassette, subfamily B (MDR/TAP), member 9 [K05656]
* PLA2G15 (102537802): group XV phospholipase A2 isoform X1 [K06129; EC 3.1.1.5]
* CD63 (102536331): CD63 antigen [K06497]
* CD68 (102532426): CD68 antigen [K06501]
* 102538307: CD68 antigen [K06501]
* LAMP1 (102530266): lysosome-associated membrane glycoprotein 1 [K06528]
* LAMP2 (102542282): lysosome-associated membrane glycoprotein 2 isoform X1 [K06528]
* CD164 (102532111): CD164 antigen [K06546]
* LAMP3 (102532663): lysosomal-associated membrane protein 3 [K06562]
* IGF2R (102525970): LOW QUALITY PROTEIN: cation-independent mannose-6-phosphate receptor [K06564]
* MTOR (102529880): LOW QUALITY PROTEIN: serine/threonine-protein kinase mTOR [K07203; EC 2.7.11.1]
* RPTOR (102525985): LOW QUALITY PROTEIN: regulatory-associated protein of mTOR [K07204]
* RAB7A (102537481): ras-related protein Rab-7a isoform X1 [K07897; EC 3.6.5.2]
* ARL8B (102535943): ADP-ribosylation factor-like protein 8B [K07955]
* ARL8A (102537593): ADP-ribosylation factor-like protein 8A [K07955]
* SLC2A6 (102535379): MFS transporter, SP family, solute carrier family 2 (facilitated glucose transporter), member 6 [K08144]
* GNPTAB (102533919): N-acetylglucosamine-1-phosphotransferase subunits alpha/beta [K08239; EC 2.7.8.17]
* MLST8 (102525929): target of rapamycin complex subunit LST8 [K08266]
* STX17 (102525622): syntaxin 17 [K08491]
* SNAP29 (102535737): synaptosomal-associated protein 29 [K08509]
* VAMP8 (102526689): vesicle-associated membrane protein 8 [K08512]
* VAMP7 (102535823): vesicle-associated membrane protein 7 isoform X1 [K08515]
* 116284818: vesicle-associated membrane protein 714-like isoform X1 [K08515]
* NAPSA (102545571): napsin-A [K08565; EC 3.4.23.-]
* CTSZ (102533875): LOW QUALITY PROTEIN: cathepsin Z [K08568; EC 3.4.18.1]
* CTSW (102533306): cathepsin W [K08569; EC 3.4.22.-]
* TFE3 (102538011): transcription factor E3 [K09105]
* MITF (102533772): microphthalmia-associated transcription factor [K09455]
* GNPTG (102540316): N-acetylglucosamine-1-phosphate transferase, gamma subunit [K10087]
* M6PR (102525764): cation-dependent mannose-6-phosphate receptor [K10089]
* TLR8 (102541907): toll-like receptor 8 isoform X1 [K10170]
* HGSNAT (102532227): heparan-alpha-glucosaminide N-acetyltransferase [K10532; EC 2.3.1.78]
* TELO2 (102533091): LOW QUALITY PROTEIN: telomere length regulation protein TEL2 homolog [K11137]
* AP2A1 (102533508): AP-2 complex subunit alpha-1 isoform X1 [K11824]
* AP2A2 (102543709): AP-2 complex subunit alpha-2 isoform X2 [K11824]
* AP2B1 (102530436): AP-2 complex subunit beta-1 [K11825]
* AP2M1 (102542047): AP-2 complex subunit mu-1 [K11826]
* AP2S1 (102531884): AP-2 complex subunit sigma-1 [K11827]
* 102535489: AP-2 complex subunit sigma-1 [K11827]
* SLC17A5 (102540223): MFS transporter, ACS family, solute carrier family 17 (sodium-dependent inorganic phosphate cotransporter), member 5 [K12301]
* ENTPD4 (102540135): ectonucleoside triphosphate diphosphohydrolase 4 isoform X1 [K12305; EC 3.6.1.6]
* MFSD8 (102540345): MFS transporter, DHA1 family, ceroid-lipofuscinosis neuronal protein 7 [K12307]
* GLB1 (102543442): beta-galactosidase-like [K12309; EC 3.2.1.23]
* CTBS (102535589): di-N-acetylchitobiase [K12310; EC 3.2.1.-]
* MAN2B1 (102531532): lysosomal alpha-mannosidase isoform X1 [K12311; EC 3.2.1.24]
* GAA (102525500): lysosomal alpha-glucosidase isoform X2 [K12316; EC 3.2.1.20]
* SLC11A1 (102539421): natural resistance-associated macrophage protein 1 [K12347]
* ASAH1 (102527346): acid ceramidase isoform X1 [K12348; EC 3.5.1.23]
* SMPD1 (102537379): sphingomyelin phosphodiesterase isoform X1 [K12350; EC 3.1.4.12]
* CLN6 (102539733): ceroid-lipofuscinosis neuronal protein 6 [K12359]
* CLN8 (102539782): ceroid-lipofuscinosis neuronal protein 8 [K12360]
* HEXA (102529795): beta-hexosaminidase subunit alpha [K12373; EC 3.2.1.52]
* HEXB (102540175): beta-hexosaminidase subunit beta [K12373; EC 3.2.1.52]
* PSAP (102533945): prosaposin isoform X1 [K12382]
* PSAPL1 (102535859): proactivator polypeptide-like 1 [K12382]
* GM2A (102540962): ganglioside GM2 activator [K12383]
* SCARB2 (102530571): lysosome membrane protein 2 [K12384]
* NPC1 (102535583): Niemann-Pick C1 protein [K12385]
* CTNS (102536619): cystinosin [K12386]
* LAPTM4B (102526080): lysosomal-associated transmembrane protein [K12387]
* LAPTM4A (102530135): lysosomal-associated transmembrane protein [K12387]
* 102532674: lysosomal-associated transmembrane protein [K12387]
* LAPTM5 (102543328): lysosomal-associated transmembrane protein [K12387]
* SORT1 (102544276): sortilin isoform X3 [K12388]
* CLN3 (102534725): battenin [K12389]
* CLN5 (102526564): ceroid-lipofuscinosis neuronal protein 5 [K12390]
* AP1G2 (102535309): AP-1 complex subunit gamma-1 [K12391]
* AP1G1 (102541928): AP-1 complex subunit gamma-1 [K12391]
* AP1B1 (102525400): AP-1 complex subunit beta-1 [K12392]
* AP1M2 (102539748): AP-1 complex subunit mu [K12393]
* AP1M1 (102545675): AP-1 complex subunit mu [K12393]
* AP1S1 (102529996): AP-1 complex subunit sigma 1/2 [K12394]
* AP1S2 (102535486): AP-1 complex subunit sigma 1/2 [K12394]
* AP1S3 (102543064): AP-1 complex subunit sigma-3 [K12395]
* AP3D1 (102541561): AP-3 complex subunit delta [K12396]
* AP3B1 (102525072): AP-3 complex subunit beta [K12397]
* AP3B2 (102536699): AP-3 complex subunit beta [K12397]
* AP3M2 (102529711): AP-3 complex subunit mu [K12398]
* AP3M1 (102540704): AP-3 complex subunit mu [K12398]
* AP3S1 (102529224): AP-3 complex subunit sigma [K12399]
* AP3S2 (102546117): AP-3 complex subunit sigma [K12399]
* AP4E1 (102545310): AP-4 complex subunit epsilon-1 [K12400]
* AP4B1 (102530564): AP-4 complex subunit beta-1 [K12401]
* AP4M1 (102535388): AP-4 complex subunit mu-1 [K12402]
* AP4S1 (102540731): AP-4 complex subunit sigma-1 [K12403]
* GGA3 (102531750): ADP-ribosylation factor-binding protein GGA [K12404]
* GGA1 (102543561): ADP-ribosylation factor-binding protein GGA [K12404]
* GGA2 (102546037): ADP-ribosylation factor-binding protein GGA [K12404]
* CTSA (102529116): lysosomal protective protein isoform X1 [K13289; EC 3.4.16.5]
* NPC2 (102529145): Niemann-Pick C2 protein [K13443]
* SUMF1 (102539771): formylglycine-generating enzyme [K13444; EC 1.8.3.7]
* TPCN2 (102529429): two pore calcium channel protein 2 [K14077]
* SLC36A1 (102527696): solute carrier family 36 (proton-coupled amino acid transporter) [K14209]
* SLC36A4 (102538506): solute carrier family 36 (proton-coupled amino acid transporter) [K14209]
* 102540475: solute carrier family 36 (proton-coupled amino acid transporter) [K14209]
* SLC36A3 (102540717): solute carrier family 36 (proton-coupled amino acid transporter) [K14209]
* ACP5 (102537825): tartrate-resistant acid phosphatase type 5 [K14379; EC 3.1.3.2]
* ACP2 (102531647): lysosomal acid phosphatase isoform X1 [K14410; EC 3.1.3.2]
* SLC15A3 (102537433): solute carrier family 15 (peptide/histidine transporter), member 3/4 [K14638]
* SLC15A4 (102539677): solute carrier family 15 (peptide/histidine transporter), member 3/4 [K14638]
* SLC38A9 (102527395): solute carrier family 38 (sodium-coupled neutral amino acid transporter), member 9 [K14995]
* SLC29A3 (102535028): solute carrier family 29 (equilibrative nucleoside transporter), member 1/2/3 [K15014]
* SLC29A1 (102535138): solute carrier family 29 (equilibrative nucleoside transporter), member 1/2/3 [K15014]
* SLC29A2 (102536114): solute carrier family 29 (equilibrative nucleoside transporter), member 1/2/3 [K15014]
* TFEB (102528493): transcription factor EB [K15590]
* AKT1S1 (102525299): proline-rich AKT1 substrate 1 [K16184]
* RRAGB (102524665): Ras-related GTP-binding protein A/B [K16185]
* RRAGA (102542394): Ras-related GTP-binding protein A/B [K16185]
* RRAGC (102534622): Ras-related GTP-binding protein C/D [K16186]
* RRAGD (102536315): Ras-related GTP-binding protein C/D [K16186]
* LAMTOR5 (102531251): ragulator complex protein LAMTOR5 [K16344]
* BLOC1S2 (102533597): biogenesis of lysosome-related organelles complex 1 subunit 2 [K16750]
* TPCN1 (102539488): two pore calcium channel protein 1 [K16896]
* VPS26B (102536443): vacuolar protein sorting-associated protein 26A/B [K18466]
* VPS26A (102540420): vacuolar protein sorting-associated protein 26A/B [K18466]
* VPS29 (102535406): vacuolar protein sorting-associated protein 29 [K18467]
* VPS35 (102533424): vacuolar protein sorting-associated protein 35 [K18468]
* AP5B1 (102531918): LOW QUALITY PROTEIN: AP-5 complex subunit beta-1 [K19022]
* AP5M1 (102527704): AP-5 complex subunit mu-1 [K19023]
* AP5S1 (102543808): AP-5 complex subunit sigma-1 [K19024]
* AP5Z1 (102535518): AP-5 complex subunit zeta-1 isoform X4 [K19025]
* SPG11 (102541601): spatacsin [K19026]
* ZFYVE26 (102541383): LOW QUALITY PROTEIN: zinc finger FYVE domain-containing protein 26 [K19027]
* LITAF (102525623): lipopolysaccharide-induced tumor necrosis factor-alpha factor [K19363]
* VPS13A (102525881): vacuolar protein sorting-associated protein 13A/C [K19525]
* VPS13C (102533197): vacuolar protein sorting-associated protein 13A/C [K19525]
* SNAPIN (102537680): SNARE-associated protein Snapin [K20002]
* OSBPL1A (102533663): oxysterol-binding protein-related protein 1/2 [K20174]
* OSBPL2 (102534921): oxysterol-binding protein-related protein 1/2 [K20174]
* VPS11 (102536600): vacuolar protein sorting-associated protein 11 homolog isoform X2 [K20179]
* VPS16 (102539105): vacuolar protein sorting-associated protein 16 homolog isoform X2 [K20180]
* VPS18 (102525165): vacuolar protein sorting-associated protein 18 homolog [K20181]
* VPS33A (102532291): vacuolar protein sorting-associated protein 33A [K20182]
* VPS39 (102534571): LOW QUALITY PROTEIN: vam6/Vps39-like protein [K20183]
* VPS41 (102538291): vacuolar protein sorting-associated protein 41 homolog isoform X1 [K20184]
* BLOC1S1 (102535821): biogenesis of lysosome-related organelles complex 1 subunit 1 [K20185]
* BLOC1S5 (102531979): biogenesis of lysosome-related organelles complex 1 subunit 5 [K20187]
* BLOC1S6 (102545434): biogenesis of lysosome-related organelles complex 1 subunit 6 [K20188]
* DTNBP1 (102525409): dysbindin [K20189]
* LAMTOR1 (102537549): ragulator complex protein LAMTOR1 [K20397]
* LAMTOR2 (102538118): ragulator complex protein LAMTOR2 [K20398]
* LAMTOR4 (102545195): ragulator complex protein LAMTOR4 [K20399]
* DEPTOR (102545580): DEP domain-containing mTOR-interacting protein [K20402]
* TTI1 (102525168): TELO2-interacting protein 1 homolog [K20403]
* OSBP (102542170): oxysterol-binding protein 1 [K20456]
* OSBPL7 (102530569): oxysterol-binding protein-related protein 3/6/7 [K20463]
* OSBPL3 (102534475): oxysterol-binding protein-related protein 3/6/7 [K20463]
* OSBPL6 (102535674): oxysterol-binding protein-related protein 3/6/7 [K20463]
* OSBPL5 (102531642): oxysterol-binding protein-related protein 5 [K20464]
* BORCS5 (102534053): BLOC-1 related complex subunit 5 [K20819]
* BORCS6 (102527369): BLOC-1 related complex subunit 6 [K20820]
* BORCS7 (102540991): BLOC-1 related complex subunit 7 [K20821]
* BORCS8 (102529193): BLOC-1 related complex subunit 8 [K20822]
* SLC11A2 (102545540): natural resistance-associated macrophage protein 2 [K21398]
* FIG4 (102533831): phosphatidylinositol 3,5-bisphosphate 5-phosphatase [K22913; EC 3.1.3.-]
* PLEKHM1 (102544579): LOW QUALITY PROTEIN: pleckstrin homology domain-containing family M member 1 [K23282]
* OSTM1 (102529140): osteopetrosis-associated transmembrane protein 1 (chloride channel 7 beta subunit) [K23863]
* DMXL2 (102534017): rabconnectin-3a [K24155]
* DMXL1 (102538213): rabconnectin-3a [K24155]
* ROGDI (102539484): protein rogdi [K24628]
* WDR7 (102540323): rabconnectin-3b [K24738]
* TMEM175 (102543582): TMEM175 potassium channel family protein [K24915]
* NCOA7 (102529813): nuclear receptor coactivator 7 [K25442]
* LYSET (102545135): lysosomal enzyme trafficking factor [K26747]
* GPR155 (102540636): lysosomal cholesterol signaling protein [K28455]

This pathway is Lysosome - Vicugna pacos (alpaca).
KEGG pathway vpc04142
Class: Cellular Processes > Transport and catabolism
